DTTP biosynthesis in Paragemmobacter aquarius

Class: Pyrimidine metabolism. Proteins placed by automatic annotation (unreviewed entries).

Member: thymidylate synthase (EC 2.1.1.45). Genes: thyA (HYN69_03710, A0A2S0UIT7)
  dUMP + (6R)-5,10-methylene-5,6,7,8-tetrahydrofolate = 7,8-dihydrofolate + dTMP [RHEA:12104]
